A KEGG organism pathway
Organism: Corynebacterium genitalium (Prokaryotes > Bacteria > Actinomycetota > Corynebacterium)
The steps and any description are KEGG's general ones. This genome's genes are matched to them by orthology.

Reactions
- 2-Oxo-2,3-dihydrofuran-5-acetate => 3-Oxoadipate. 2-Oxo-2,3-dihydrofuran-5-acetate + H2O <=> 3-Oxoadipate (R02991, EC 3.1.1.24). Catalysed by 3-oxoadipate enol-lactonase: KBP53_08810.
- 2-Carboxy-2,5-dihydro-5-oxofuran-2-acetate <=> 2-Oxo-2,3-dihydrofuran-5-acetate. 2-Carboxy-2,5-dihydro-5-oxofuran-2-acetate <=> 2-Oxo-2,3-dihydrofuran-5-acetate + CO2 (R03470, EC 4.1.1.44). Catalysed by 4-carboxymuconolactone decarboxylase: KBP53_05300.
- 3-Hydroxypimeloyl-CoA => 3-Oxopimeloyl-CoA. 3-Hydroxypimeloyl-CoA + NAD+ <=> 3-Oxopimeloyl-CoA + NADH + H+ (R05305, EC 1.1.1.35). Catalysed by 3-hydroxyacyl-CoA dehydrogenase: KBP53_08770.
- Glutaryl-CoA => Crotonoyl-CoA. Glutaryl-CoA + Electron-transferring flavoprotein <=> Crotonoyl-CoA + Reduced electron-transferring flavoprotein + CO2 (R02488, EC 1.3.8.6). Catalysed by glutaryl-CoA dehydrogenase: KBP53_00170, KBP53_08735, KBP53_08740.
- Acetoacetyl-CoA => Acetyl-CoA. 2 Acetyl-CoA <=> CoA + Acetoacetyl-CoA (R00238, EC 2.3.1.9). Catalysed by acetyl-CoA C-acetyltransferase: KBP53_08060, KBP53_08775.

The pathway described above: Benzoate degradation - Corynebacterium genitalium
KEGG pathway cgp00362
Class: Metabolism > Xenobiotics biodegradation and metabolism
